Organism: Rattus rattus
Source: Rat Genome Database Pathway Ontology annotations
Evidence codes: ISO sequence orthology

Genes annotated directly: ISO from SMPDB (25):
- Adra1a (adrenoceptor alpha 1A)
- Atp1a1 (ATPase Na+/K+ transporting subunit alpha 1)
- Atp1a3 (ATPase Na+/K+ transporting subunit alpha 3)
- Atp1b1 (ATPase Na+/K+ transporting subunit beta 1)
- Atp1b2 (ATPase Na+/K+ transporting subunit beta 2)
- Atp1b3 (ATPase Na+/K+ transporting subunit beta 3)
- Atp1b4 (ATPase Na+/K+ transporting family member beta 4)
- Cacna1a (calcium voltage-gated channel subunit alpha1 A)
- Cacna2d2 (calcium voltage-gated channel auxiliary subunit alpha2delta 2)
- Cacnb1 (calcium voltage-gated channel auxiliary subunit beta 1)
- Chrna4 (cholinergic receptor nicotinic alpha 4 subunit)
- Chrnb2 (cholinergic receptor nicotinic beta 2 subunit)
- Drd1 (dopamine receptor D1)
- Fxyd2 (FXYD domain containing ion transport regulator 2)
- Grin1 (glutamate ionotropic receptor NMDA type subunit 1)
- Grin2a (glutamate ionotropic receptor NMDA type subunit 2A)
- Grin3a (glutamate ionotropic receptor NMDA type subunit 3A)
- Htr1a (5-hydroxytryptamine receptor 1A)
- Kcnip2 (potassium voltage-gated channel interacting protein 2)
- Oprm1 (opioid receptor mu 1)
- Pcsk2 (proprotein convertase subtilisin/kexin type 2)
- Pomc (proopiomelanocortin)
- Scn10a (sodium voltage-gated channel alpha subunit 10)
- Scn1b (sodium voltage-gated channel beta subunit 1)
- Slc6a4 (solute carrier family 6 member 4)

Pathway: remifentanil pharmacodynamics pathway
The pathway of remifentanil-target interaction and of the biochemical or physiological responses to drug. The drug is a synthetic opioid analgesic used in general anesthesia. Genetic variations can cause differences in the response of the organism to the drug.
Identifier: PW:0002363
Parent terms: is a remifentanil drug pathway
